L-methionine biosynthesis via de novo pathway in Eggerthia catenaformis OT 569 = DSM 20559

Class: Amino-acid biosynthesis. Proteins placed by automatic annotation (unreviewed entries).

Sub-pathway: L-homoserine from L-aspartate
Step 1 of 3: aspartate kinase (EC 2.7.2.4). Genes: HMPREF9943_00736 (M2NFH2)
  L-aspartate + ATP = 4-phospho-L-aspartate + ADP [RHEA:23776]
Step 3 of 3: homoserine dehydrogenase (EC 1.1.1.3). Genes: HMPREF9943_01258 (M2P7P1)
  L-homoserine + NADP(+) = L-aspartate 4-semialdehyde + NADPH + H(+) [RHEA:15761]

Sub-pathway: O-acetyl-L-homoserine from L-homoserine
Step 1 of 1: homoserine O-acetyltransferase (EC 2.3.1.31). Genes: metAA (HMPREF9943_00705, M2P9A4)
  L-homoserine + acetyl-CoA = O-acetyl-L-homoserine + CoA [RHEA:13701]
